Organism: Sphingobacterium cellulitidis. Proteins placed by automatic annotation (unreviewed entries).

Sub-pathway: L-cysteine from L-serine
Step 2 of 2: cysteine synthase (EC 2.5.1.47). Genes: cysM (GCM10011516_33300, A0A8H9G2R9)
  O-acetyl-L-serine + hydrogen sulfide = L-cysteine + acetate [RHEA:14829]

Pathway: L-cysteine biosynthesis (amino-acid biosynthesis) in Sphingobacterium cellulitidis.
